UMP biosynthesis via de novo pathway in Penicillium nordicum

Class: Pyrimidine metabolism. Proteins placed by automatic annotation (unreviewed entries).

Sub-pathway: (S)-dihydroorotate from bicarbonate
Step 2 of 3: aspartate carbamoyltransferase (EC 2.1.3.2); carbamoyl-phosphate synthase (glutamine-hydrolyzing) (EC 6.3.5.5); carbamoyl-phosphate synthase (ammonia) (EC 6.3.4.16); glutaminase (EC 3.5.1.2). Genes: ACN38_g10589 (A0A0M8P1B8)
  carbamoyl phosphate + L-aspartate = N-carbamoyl-L-aspartate + phosphate + H(+) [RHEA:20013]
  hydrogencarbonate + L-glutamine + 2 ATP + H2O = carbamoyl phosphate + L-glutamate + 2 ADP + phosphate + 2 H(+) [RHEA:18633]
  hydrogencarbonate + NH4(+) + 2 ATP = carbamoyl phosphate + 2 ADP + phosphate + 2 H(+) [RHEA:18029]
  L-glutamine + H2O = L-glutamate + NH4(+) [RHEA:15889]

Sub-pathway: orotate from (S)-dihydroorotate (quinone route)
Step 1 of 1: dihydroorotate dehydrogenase (quinone) (EC 1.3.5.2). Genes: ACN38_g11370 (A0A0N0RXQ8)
  (S)-dihydroorotate + a quinone = orotate + a quinol [RHEA:30187]

Sub-pathway: UMP from orotate
Step 1 of 2: orotate phosphoribosyltransferase (EC 2.4.2.10). Genes: ACN38_g729 (A0A0M8PCX2)
  orotidine 5'-phosphate + diphosphate = orotate + 5-phospho-alpha-D-ribose 1-diphosphate [RHEA:10380]
Step 2 of 2: orotidine-5'-phosphate decarboxylase (EC 4.1.1.23). Genes: ACN38_g3916 (A0A0M8PC95)
  orotidine 5'-phosphate + H(+) = UMP + CO2 [RHEA:11596]

Not placed at a step:
Other members. Genes: ACN38_g6447 (A0A0M9WFA6)
